# Arginine biosynthesis - Gluconobacter thailandicus
KEGG pathway gti00220
Organism: Gluconobacter thailandicus (Prokaryotes > Bacteria > Alphaproteobacteria > Gluconobacter)
Derived from the reference map by orthology, which does not show that the pathway is active here.
Class: Metabolism > Amino acid metabolism

Ornithine biosynthesis, glutamate => ornithine (module M00028, complete in this genome):
1. L-Glutamate => N-Acetyl-L-glutamate. Acetyl-CoA + L-Glutamate <=> CoA + N-Acetyl-L-glutamate (R00259, EC 2.3.1.1). Catalysed by glutamate N-acetyltransferase / amino-acid N-acetyltransferase: argJ (FXF46_08740).
2. N-Acetyl-L-glutamate => N-Acetyl-L-glutamate 5-phosphate. ATP + N-Acetyl-L-glutamate <=> ADP + N-Acetyl-L-glutamate 5-phosphate (R02649, EC 2.7.2.8). Catalysed by acetylglutamate kinase: argB (FXF46_09320).
3. N-Acetyl-L-glutamate 5-phosphate => N-Acetyl-L-glutamate 5-semialdehyde. N-Acetyl-L-glutamate 5-semialdehyde + Orthophosphate + NADP+ <=> N-Acetyl-L-glutamate 5-phosphate + NADPH + H+ (R03443, EC 1.2.1.38). Catalysed by N-acetyl-gamma-glutamyl-phosphate reductase: argC (FXF46_02905).
4. N-Acetyl-L-glutamate 5-semialdehyde => N-Acetylornithine. N-Acetylornithine + 2-Oxoglutarate <=> N-Acetyl-L-glutamate 5-semialdehyde + L-Glutamate (R02283, EC 2.6.1.11). Catalysed by acetylornithine/N-succinyldiaminopimelate aminotransferase: FXF46_06530.
5. N-Acetylornithine => L-Ornithine. N-Acetylornithine + H2O <=> Acetate + L-Ornithine (R00669, EC 3.5.1.16). Catalysed by acetylornithine deacetylase: argE (FXF46_14100). Alternatively: N-Acetylornithine + L-Glutamate <=> L-Ornithine + N-Acetyl-L-glutamate (R02282, EC 2.3.1.35). Catalysed by glutamate N-acetyltransferase / amino-acid N-acetyltransferase: argJ.

Arginine biosynthesis, ornithine => arginine (module M00844, complete in this genome):
1. Carbamoyl phosphate + L-Ornithine => L-Citrulline. Carbamoyl phosphate + L-Ornithine <=> Orthophosphate + L-Citrulline (R01398, EC 2.1.3.3). Catalysed by ornithine carbamoyltransferase: argF (FXF46_06525).
2. L-Citrulline + L-Aspartate => N-(L-Arginino)succinate. ATP + L-Citrulline + L-Aspartate <=> AMP + Diphosphate + N-(L-Arginino)succinate (R01954, EC 6.3.4.5). Catalysed by argininosuccinate synthase: FXF46_00880.
3. N-(L-Arginino)succinate => L-Arginine + Fumarate. N-(L-Arginino)succinate <=> Fumarate + L-Arginine (R01086, EC 4.3.2.1). Catalysed by argininosuccinate lyase: argH (FXF46_10320).

Ornithine-ammonia cycle (module M00978, partly present):
1. Ammonia => L-Glutamine. ATP + L-Glutamate + Ammonia <=> ADP + Orthophosphate + L-Glutamine (R00253, EC 6.3.1.2). Catalysed by glutamine synthetase: glnA (FXF46_05960), FXF46_11615, glnT (FXF46_11725).
2. L-Glutamine => Carbamoyl phosphate. 2 ATP + L-Glutamine + HCO3- + H2O <=> 2 ADP + Orthophosphate + L-Glutamate + Carbamoyl phosphate (R00575, EC 6.3.5.5). Catalysed by carbamoyl-phosphate synthase large subunit: carB (FXF46_01230); carbamoyl-phosphate synthase small subunit: carA (FXF46_01225).
3. Carbamoyl phosphate => L-Citrulline. Reaction R01398 (argF), as in step 1 of module M00844.
4. L-Citrulline => N-(L-Arginino)succinate. Reaction R01954 (FXF46_00880), as in step 2 of module M00844.
5. N-(L-Arginino)succinate => L-Arginine. Reaction R01086 (argH), as in step 3 of module M00844.
6. L-Arginine => CO2 + Ammonia. Reaction R13308. No gene is listed for this step.

Further reactions:
* N-Acetyl-L-citrulline => L-Citrulline. N-Acetyl-L-citrulline + H2O <=> Acetate + L-Citrulline (R09107, EC 3.5.1.16). Catalysed by acetylornithine deacetylase: argE.
* L-Arginine => L-Ornithine + Urea. L-Arginine + H2O <=> L-Ornithine + Urea (R00551, EC 3.5.3.1). Catalysed by arginase: FXF46_11970.
* Ammonia <=> Carbamoyl phosphate. ATP + Ammonia + HCO3- <=> ADP + Carbamoyl phosphate + H2O (R00150, EC 2.7.2.2). Catalysed by carbamate kinase: arcC (FXF46_11560).
* L-Glutamine => Ammonia. L-Glutamine + H2O <=> L-Glutamate + Ammonia (R00256, EC 3.5.1.2, 6.3.5.5). Catalysed by glutaminase: FXF46_10870; carbamoyl-phosphate synthase large subunit: carB; carbamoyl-phosphate synthase small subunit: carA; phosphoribosylformylglycinamidine synthase subunit PurQ / glutaminase: purQ (FXF46_14050).
* 2-Oxoglutarate => L-Glutamate. L-Aspartate + 2-Oxoglutarate <=> Oxaloacetate + L-Glutamate (R00355, EC 2.6.1.1). Catalysed by aspartate aminotransferase: FXF46_00355, FXF46_00360.

Modules complete in this genome:
* Ornithine biosynthesis, glutamate => ornithine (M00028)
* Arginine biosynthesis, ornithine => arginine (M00844)
